Protoheme biosynthesis in Ficedula albicollis

Class: Porphyrin-containing compound metabolism. Proteins placed by automatic annotation (unreviewed entries).

Sub-pathway: protoheme from protoporphyrin-IX
Step 1 of 1: protoporphyrin ferrochelatase (EC 4.98.1.1). Genes: FECH (U3KAZ7)
  heme b + 2 H(+) = protoporphyrin IX + Fe(2+) [RHEA:22584]
